Pathway: Acarbose and validamycin biosynthesis - Gordonia sihwensis
KEGG pathway gsi00525
Organism: Gordonia sihwensis (Prokaryotes > Bacteria > Actinomycetota > Gordonia)
Derived from the reference map by orthology, which does not show that the pathway is active here.
Class: Metabolism > Biosynthesis of other secondary metabolites

Reactions:
D-Glucose 1-phosphate => dTDP-glucose. dTTP + D-Glucose 1-phosphate <=> Diphosphate + dTDP-glucose (R02328, EC 2.7.7.24). Catalysed by glucose-1-phosphate thymidylyltransferase: rfbA (P5P27_17265).
dTDP-glucose => dTDP-4-oxo-6-deoxy-D-glucose. dTDP-glucose <=> dTDP-4-oxo-6-deoxy-D-glucose + H2O (R06513, EC 4.2.1.46). Catalysed by dTDP-glucose 4,6-dehydratase: rfbB (P5P27_17270).
